(R)-pantothenate biosynthesis in Chitiniphilus eburneus

Class: Cofactor biosynthesis. Proteins placed by automatic annotation (unreviewed entries).

Sub-pathway: (R)-pantoate from 3-methyl-2-oxobutanoate
Step 1 of 2: 3-methyl-2-oxobutanoate hydroxymethyltransferase (EC 2.1.2.11). Genes: panB (FAZ21_12175, A0A4U0PWR7)
  (6R)-5,10-methylene-5,6,7,8-tetrahydrofolate + 3-methyl-2-oxobutanoate + H2O = 2-dehydropantoate + (6S)-5,6,7,8-tetrahydrofolate [RHEA:11824]

Sub-pathway: beta-alanine from L-aspartate
Step 1 of 1: aspartate 1-decarboxylase (EC 4.1.1.11). Genes: panD (FAZ21_01540, A0A4U0QC67)
  L-aspartate + H(+) = beta-alanine + CO2 [RHEA:19497]

Sub-pathway: (R)-pantothenate from (R)-pantoate and beta-alanine
Step 1 of 1: pantoate--beta-alanine ligase (AMP-forming) (EC 6.3.2.1). Genes: panC (FAZ21_12160, A0A4U0PWN3)
  (R)-pantoate + beta-alanine + ATP = (R)-pantothenate + AMP + diphosphate + H(+) [RHEA:10912]
